Target: EPN2
Organism: Homo sapiens
Evidence: text mining, prediction, high-throughput screens or automatic expansion of pathway diagrams; not curated as such by hand
Identifier: O95208
Protein name: Epsin-2

Text-mined or predicted regulation:
ATM (Serine-protein kinase ATM) acts on EPN2 [NetworKIN; PMID 17570479]
CSNK1D (Casein kinase I isoform delta) acts on EPN2 [NetworKIN; PMID 17570479]
PRKDC (DNA-dependent protein kinase catalytic subunit) acts on EPN2 [NetworKIN; PMID 17570479]
RPS6KA3 (Ribosomal protein S6 kinase alpha-3) acts on EPN2 [NetworKIN; PMID 17570479]
Transcription factors without a cited paper, each regulates transcription of EPN2: AR, CEBPA, E2F1, EGR1, FOXA1, GATA2, GATA3, HNF4A, MITF, STAT1, TFAP2C [PAZAR, DoRothEA confidence D]; CTCF [HOCOMOCO, PAZAR, DoRothEA confidence C]; GRHL2, MEF2B, NFKB1, NFKB2, SNAI2 [ReMap, DoRothEA confidence D]; MNT [ARACNe-GTEx, ReMap, DoRothEA confidence C]
Phosphorylation at Ser173 by ATM [KEA; PMID 17570479]; PRKDC [KEA; PMID 17570479]; RPS6KA3 [KEA; PMID 17570479]
Phosphorylation at Ser182 by CSNK1D [KEA; PMID 17570479]